Organism: Candidatus Ochrobactrum gambitense, genome GCA_023650615.1 (Alphaproteobacteria); 20 of 24 orthologous groups of one pathway present.

- CysG, Uroporphyrinogen-III C-methyltransferase (COG0007; EC 2.1.1.107): NBV76_02505 (URQ75671.1, 285 aa), NBV76_08455 (URQ74566.1, 475 aa)
  uroporphyrinogen III + 2 S-adenosyl-L-methionine = precorrin-2 + 2 S-adenosyl-L-homocysteine + H(+)
- CobF, Precorrin-2 methylase (COG2243; EC 2.1.1.130): NBV76_02550 (URQ75680.1, 244 aa)
  precorrin-2 + S-adenosyl-L-methionine = precorrin-3A + S-adenosyl-L-homocysteine + H(+)
- CobJ, Precorrin-3B methylase (COG1010; EC 2.1.1.131): NBV76_02545 (URQ75679.1, 564 aa)
  precorrin-3B + S-adenosyl-L-methionine = precorrin-4 + S-adenosyl-L-homocysteine + 3 H(+)
- CobM, Precorrin-4 methylase (COG2875; EC 2.1.1.133;EC 2.1.1.271): NBV76_02490 (URQ75668.1, 254 aa)
  precorrin-4 + S-adenosyl-L-methionine = precorrin-5 + S-adenosyl-L-homocysteine; Co-precorrin-4 + S-adenosyl-L-methionine = Co-precorrin-5A + S-adenosyl-L-homocysteine + H(+)
- CobK, Precorrin-6x reductase (COG2099; EC 1.3.1.54): NBV76_02495 (URQ75669.1, 248 aa)
  precorrin-6B + NADP(+) = precorrin-6A + NADPH + 2 H(+)
- CobL, Precorrin-6B methylase 1 (COG2241; EC 2.1.1.132): NBV76_02565 (URQ75683.1, 403 aa)
  precorrin-6B + 2 S-adenosyl-L-methionine = precorrin-8X + 2 S-adenosyl-L-homocysteine + CO2 + 3 H(+)
- CobL, Precorrin-6B methylase 2 (COG2242; EC 2.1.1.132): NBV76_02565 (URQ75683.1, 403 aa)
  precorrin-6B + 2 S-adenosyl-L-methionine = precorrin-8X + 2 S-adenosyl-L-homocysteine + CO2 + 3 H(+)
- CobH, Precorrin-8X methylmutase CbiC/CobH (COG2082; EC 5.4.99.61): NBV76_02555 (URQ75681.1, 208 aa)
  precorrin-8X + 3 H(+) = hydrogenobyrinate
- CobB, Cobyrinic acid a,c-diamide synthase (COG1797; EC 6.3.5.9;EC6.3.5.11): NBV76_02510 (URQ75672.1, 435 aa)
  hydrogenobyrinate + 2 L-glutamine + 2 ATP + 2 H2O = hydrogenobyrinate a,c-diamide + 2 L-glutamate + 2 ADP + 2 phosphate + 2 H(+); cob(II)yrinate + 2 L-glutamine + 2 ATP + 2 H2O = cob(II)yrinate a,c diamide + 2 L-glutamate + 2 ADP + 2 phosphate + 2 H(+)
- CobN, Cobalamin biosynthesis protein CobN, Mg-chelatase (COG1429; EC 6.6.1.2): NBV76_02450 (URQ75662.1, 1258 aa)
  hydrogenobyrinate a,c-diamide + Co(2+) + ATP + H2O = cob(II)yrinate a,c diamide + ADP + phosphate + 5 H(+)
- CobT2, Cobalamin biosynthesis cobaltochelatase CobT subunit (COG4547; EC 6.6.1.2): NBV76_10275 (URQ74901.1, 638 aa)
  hydrogenobyrinate a,c-diamide + Co(2+) + ATP + H2O = cob(II)yrinate a,c diamide + ADP + phosphate + 5 H(+)
- BtuR, ATP:corrinoid adenosyltransferase (COG2109; EC 2.5.1.17): NBV76_02455 (URQ75663.1, 212 aa)
  (1) 2 cob(II)alamin + reduced [electron-transfer flavoprotein] + 2 ATP = 2 adenosylcob(III)alamin + 2 triphosphate + oxidized [electron-transfer flavoprotein] + 3 H(+). (2) 2 cob(II)yrinate a,c diamide + reduced [electron-transfer flavoprotein] + 2 ATP = 2 adenosylcob(III)yrinate a,c-diamide + 2 triphosphate + oxidized [electron-transfer flavoprotein] + 3 H(+)
- PduO, Cob(II)alamin adenosyltransferase (COG2096; EC 2.5.1.17): NBV76_10740 (URQ74989.1, 192 aa)
  (1) 2 cob(II)alamin + reduced [electron-transfer flavoprotein] + 2 ATP = 2 adenosylcob(III)alamin + 2 triphosphate + oxidized [electron-transfer flavoprotein] + 3 H(+). (2) 2 cob(II)yrinate a,c diamide + reduced [electron-transfer flavoprotein] + 2 ATP = 2 adenosylcob(III)yrinate a,c-diamide + 2 triphosphate + oxidized [electron-transfer flavoprotein] + 3 H(+)
- CobQ, Cobyric acid synthase (COG1492; EC 6.3.5.10): NBV76_02420 (URQ75656.1, 483 aa)
  adenosylcob(III)yrinate a,c-diamide + 4 L-glutamine + 4 ATP + 4 H2O = adenosylcob(III)yrate + 4 L-glutamate + 4 ADP + 4 phosphate + 4 H(+)
- CbiB, Cobalamin biosynthesis protein CobD/CbiB (COG1270; EC 6.3.1.10): NBV76_02520 (URQ75674.1, 329 aa)
  (1) (R)-1-aminopropan-2-yl phosphate + adenosylcob(III)yrate + ATP = adenosylcob(III)inamide phosphate + ADP + phosphate + H(+). (2) (R)-1-aminopropan-2-ol + adenosylcob(III)yrate + ATP = adenosylcob(III)inamide + ADP + phosphate + H(+)
- CobU, Adenosyl cobinamide kinase/adenosyl cobinamide phosphate guanylyltransferase (COG2087; EC 2.7.7.62;EC 2.7.1.156): NBV76_02440 (URQ75660.1, 173 aa)
  adenosylcob(III)inamide phosphate + GTP + H(+) = adenosylcob(III)inamide-GDP + diphosphate; (1) adenosylcob(III)inamide + GTP = adenosylcob(III)inamide phosphate + GDP + H(+). (2) adenosylcob(III)inamide + ATP = adenosylcob(III)inamide phosphate + ADP + H(+)
- CobS, Cobalamin synthase CobS (adenosylcobinamide-GDP ribazoletransferase) (COG0368; EC 2.7.8.26): NBV76_04670 (URQ76063.1, 260 aa)
  (1) alpha-ribazole + adenosylcob(III)inamide-GDP = adenosylcob(III)alamin + GMP + H(+). (2) alpha-ribazole 5'-phosphate + adenosylcob(III)inamide-GDP = adenosylcob(III)alamin 5'-phosphate + GMP + H(+)
- CbiG, Cobalt-precorrin 5A hydrolase (COG2073; EC 3.7.1.12): NBV76_02475 (URQ76358.1, 117 aa), NBV76_02545 (URQ75679.1, 564 aa)
  Co-precorrin-5A + H2O = Co-precorrin-5B + acetaldehyde + H(+)
- CbiD, Cobalt-precorrin-5B methyltransferase (COG1903; EC 2.1.1.195): NBV76_02500 (URQ75670.1, 368 aa)
  Co-precorrin-5B + S-adenosyl-L-methionine = Co-precorrin-6A + S-adenosyl-L-homocysteine
- CobT, NaMN:DMB phosphoribosyltransferase (COG2038; EC 2.4.2.21): NBV76_04665 (URQ76062.1, 340 aa)
  5,6-dimethylbenzimidazole + nicotinate beta-D-ribonucleotide = alpha-ribazole 5'-phosphate + nicotinate + H(+)
Not found in this genome: CobY (COG2266), CbiK (COG4822), SirB (COG2138), CbiZ (COG1865)

Pathway or system: Cobalamine/B12 biosynthesis.
